Pathway: Fatty acid biosynthesis - Encephalitozoon romaleae
KEGG pathway ero00061
Organism: Encephalitozoon romaleae (Eukaryotes > Fungi > Fungi incertae sedis > Microsporidia)
Projected from a reference pathway through KEGG orthologs, so not all of it need apply to this organism.
Class: Metabolism > Lipid metabolism

Reactions:
  Hexadecanoic acid => Palmitoyl-CoA. ATP + Hexadecanoic acid + CoA <=> AMP + Palmitoyl-CoA + Diphosphate (R01280, EC 6.2.1.3). Catalysed by long-chain-fatty-acid---CoA ligase: EROM_100770, EROM_100790.
  Long-chain fatty acid => Long-chain acyl-CoA. ATP + Long-chain fatty acid + CoA <=> AMP + Diphosphate + Long-chain acyl-CoA (R00390, EC 6.2.1.3). Catalysed by long-chain-fatty-acid---CoA ligase: EROM_100770, EROM_100790.

Modules complete in this genome:
  beta-Oxidation, acyl-CoA synthesis (M00086)
